# Aminoacyl-tRNA biosynthesis - Candidatus Fermentimicrarchaeum limneticum
KEGG pathway flt00970
Organism: Candidatus Fermentimicrarchaeum limneticum (Prokaryotes > Archaea > Microcaldota > Fermentimicrarchaeum)
Projected from a reference pathway through KEGG orthologs, so not all of it need apply to this organism.
Class: Genetic Information Processing > Translation

[Reactions]
* L-Tyrosine => L-Tyrosyl-tRNA(Tyr). ATP + L-Tyrosine + tRNA(Tyr) <=> AMP + Diphosphate + L-Tyrosyl-tRNA(Tyr) (R02918, EC 6.1.1.1). Catalysed by tyrosyl-tRNA synthetase: Sv326_0155.
* L-Alanine => L-Alanyl-tRNA. ATP + L-Alanine + tRNA(Ala) <=> AMP + Diphosphate + L-Alanyl-tRNA (R03038, EC 6.1.1.7). Catalysed by alanyl-tRNA synthetase: Sv326_0541, Sv326_1032, Sv326_1293.
* L-Arginine => L-Arginyl-tRNA(Arg). ATP + L-Arginine + tRNA(Arg) <=> AMP + Diphosphate + L-Arginyl-tRNA(Arg) (R03646, EC 6.1.1.19). Catalysed by arginyl-tRNA synthetase: Sv326_0697.
* L-Aspartate => L-Aspartyl-tRNA(Asn). ATP + L-Aspartate + tRNA(Asn) <=> AMP + Diphosphate + L-Aspartyl-tRNA(Asn) (R03647, EC 6.1.1.23). Catalysed by nondiscriminating aspartyl-tRNA synthetase: Sv326_0024.
* L-Asparagine => L-Asparaginyl-tRNA(Asn). ATP + L-Asparagine + tRNA(Asn) <=> AMP + Diphosphate + L-Asparaginyl-tRNA(Asn) (R03648, EC 6.1.1.22). Catalysed by asparaginyl-tRNA synthetase: Sv326_0880, Sv326_1295.
* L-Cysteine => L-Cysteinyl-tRNA(Cys). ATP + L-Cysteine + tRNA(Cys) <=> AMP + Diphosphate + L-Cysteinyl-tRNA(Cys) (R03650, EC 6.1.1.16). Catalysed by cysteinyl-tRNA synthetase: Sv326_0596, Sv326_0994.
* Glutaminyl-tRNA => L-Glutamyl-tRNA(Gln). Glutaminyl-tRNA + L-Glutamate + Orthophosphate + ADP <=> L-Glutamyl-tRNA(Gln) + L-Glutamine + ATP + H2O (R03905, EC 6.3.5.7). Catalysed by glutamyl-tRNA(Gln) amidotransferase subunit E: Sv326_0883; glutamyl-tRNA(Gln) amidotransferase subunit D: Sv326_0882.
* Glycine => Glycyl-tRNA(Gly). ATP + Glycine + tRNA(Gly) <=> AMP + Diphosphate + Glycyl-tRNA(Gly) (R03654, EC 6.1.1.14). Catalysed by glycyl-tRNA synthetase: Sv326_0704.
* L-Histidine => L-Histidyl-tRNA(His). ATP + L-Histidine + tRNA(His) <=> AMP + Diphosphate + L-Histidyl-tRNA(His) (R03655, EC 6.1.1.21). Catalysed by histidyl-tRNA synthetase: Sv326_0457.
* L-Isoleucine => L-Isoleucyl-tRNA(Ile). ATP + L-Isoleucine + tRNA(Ile) <=> AMP + Diphosphate + L-Isoleucyl-tRNA(Ile) (R03656, EC 6.1.1.5). Catalysed by isoleucyl-tRNA synthetase: Sv326_0021.
* L-Leucine => L-Leucyl-tRNA. ATP + L-Leucine + tRNA(Leu) <=> AMP + Diphosphate + L-Leucyl-tRNA (R03657, EC 6.1.1.4). Catalysed by leucyl-tRNA synthetase: Sv326_0725.
* L-Lysine => L-Lysyl-tRNA. ATP + L-Lysine + tRNA(Lys) <=> AMP + Diphosphate + L-Lysyl-tRNA (R03658, EC 6.1.1.6). Catalysed by lysyl-tRNA synthetase, class I: Sv326_1104.
* L-Methionine => L-Methionyl-tRNA. ATP + L-Methionine + tRNA(Met) <=> AMP + Diphosphate + L-Methionyl-tRNA (R03659, EC 6.1.1.10). Catalysed by methionyl-tRNA synthetase: Sv326_0740.
* L-Phenylalanine => L-Phenylalanyl-tRNA(Phe). ATP + L-Phenylalanine + tRNA(Phe) <=> AMP + Diphosphate + L-Phenylalanyl-tRNA(Phe) (R03660, EC 6.1.1.20). Catalysed by phenylalanyl-tRNA synthetase alpha chain: Sv326_1113; phenylalanyl-tRNA synthetase beta chain: Sv326_1114.
* L-Proline => L-Prolyl-tRNA(Pro). ATP + L-Proline + tRNA(Pro) <=> AMP + Diphosphate + L-Prolyl-tRNA(Pro) (R03661, EC 6.1.1.15). Catalysed by prolyl-tRNA synthetase: Sv326_0856.
* L-Serine => L-Seryl-tRNA(Ser). ATP + L-Serine + tRNA(Ser) <=> AMP + Diphosphate + L-Seryl-tRNA(Ser) (R03662, EC 6.1.1.11). Catalysed by seryl-tRNA synthetase: Sv326_0095.
* L-Threonine => L-Threonyl-tRNA(Thr). ATP + L-Threonine + tRNA(Thr) <=> AMP + Diphosphate + L-Threonyl-tRNA(Thr) (R03663, EC 6.1.1.3). Catalysed by threonyl-tRNA synthetase: Sv326_0288.
* L-Tryptophan => L-Tryptophanyl-tRNA(Trp). ATP + L-Tryptophan + tRNA(Trp) <=> AMP + Diphosphate + L-Tryptophanyl-tRNA(Trp) (R03664, EC 6.1.1.2). Catalysed by tryptophanyl-tRNA synthetase: Sv326_0466.
* L-Valine => L-Valyl-tRNA(Val). ATP + L-Valine + tRNA(Val) <=> AMP + Diphosphate + L-Valyl-tRNA(Val) (R03665, EC 6.1.1.9). Catalysed by valyl-tRNA synthetase: Sv326_0758.
* L-Aspartate => L-Aspartyl-tRNA(Asp). tRNA(Asp) + L-Aspartate + ATP <=> L-Aspartyl-tRNA(Asp) + Diphosphate + AMP (R05577, EC 6.1.1.23). Catalysed by nondiscriminating aspartyl-tRNA synthetase: Sv326_0024.
* L-Glutamate => L-Glutamyl-tRNA(Glu). tRNA(Glu) + L-Glutamate + ATP <=> L-Glutamyl-tRNA(Glu) + Diphosphate + AMP (R05578, EC 6.1.1.17). Catalysed by glutamyl-tRNA synthetase: Sv326_0074.
* L-Serine => L-Seryl-tRNA(Sec). ATP + L-Serine + tRNA(Sec) <=> AMP + Diphosphate + L-Seryl-tRNA(Sec) (R08218, EC 6.1.1.11). Catalysed by seryl-tRNA synthetase: Sv326_0095.

[Other genes on the map]
* Sv326_R0003: tRNA-Ala [K14218]
* Sv326_R0005: tRNA-Ala [K14218]
* Sv326_R0012: tRNA-Arg [K14219]
* Sv326_R0014: tRNA-Arg [K14219]
* Sv326_R0026: tRNA-Arg [K14219]
* Sv326_R0016: tRNA-Asn [K14220]
* Sv326_R0001: tRNA-Asp [K14221]
* Sv326_R0009: tRNA-Gln [K14223]
* Sv326_R0007: tRNA-Glu [K14224]
* Sv326_R0033: tRNA-Glu [K14224]
* Sv326_R0028: tRNA-Gly [K14225]
* Sv326_R0029: tRNA-Gly [K14225]
* Sv326_R0010: tRNA-Leu [K14228]
* Sv326_R0018: tRNA-Leu [K14228]
* Sv326_R0037: tRNA-Leu [K14228]
* Sv326_R0040: tRNA-Leu [K14228]
* Sv326_R0015: tRNA-Lys [K14229]
* Sv326_R0036: tRNA-Lys [K14229]
* Sv326_R0035: tRNA-Met [K14230]
* Sv326_R0030: tRNA-Phe [K14231]
* Sv326_R0011: tRNA-Pro [K14232]
* Sv326_R0020: tRNA-Arg [K14233]
* Sv326_R0025: tRNA-Thr [K14234]
* Sv326_R0002: tRNA-Tyr [K14236]
* Sv326_R0006: tRNA-Val [K14237]
* [EC:6.3.5.7]
